Organism: Ceratophyllum demersum
Source: MapMan bin assignment (PLAZA 5.0)

Genes assigned to this bin (1):
- CDE07G0212

MapMan bin: Protein biosynthesis > translation elongation > eEF2 mRNA-translocation factor activity > regulatory eEF2 diphthamide-modification > diphthamide synthetase (DPH6)
Identifier: 17.5.2.2.6
Parent bin: Protein biosynthesis > translation elongation > eEF2 mRNA-translocation factor activity > regulatory eEF2 diphthamide-modification
